# telmisartan pharmacodynamics pathway

Organism: Chlorocebus sabaeus
Source: Rat Genome Database Pathway Ontology annotations
Evidence codes: ISO sequence orthology

The pathway of telmisartan-target interaction and of the biochemical or physiological responses to drug. The drug is an antagonist of the angiotensin II receptor type 1. Genetic variations can cause differences in the response of the organism to the drug.

Genes annotated directly (3):
- REN (renin): ISO from SMPDB
- AGT (angiotensinogen): ISO from SMPDB
- AGTR1 (angiotensin II receptor type 1): ISO from SMPDB

Identifier: PW:0001798
Parent terms: is a telmisartan drug pathway
